EMBL GEMs Bacillus plakortidis DSM 19153: Cell Envelope Biosynthesis
Organism: Bacillus plakortidis DSM 19153
81 reactions and 39 genes.
The model file names no subsystems; reactions are grouped by the subsystem or pathway that their identifiers have in BiGG, VMH, KEGG or MetaCyc, so a group may be only a fragment of its pathway.

reaction | equation | compartment | EC | gene rule | PMID
3-oxoacyl-[acyl-carrier-protein] reductase (n-C4:0) | Acetoacetyl-ACP + H+ + NADPH <=> (3R)-3-Hydroxyacyl-[acyl-carrier protein] + NADP+ | cytosol | 1.1.1.100 | WP_038476964.1 or WP_038477216.1 or WP_055735120.1 or WP_055736470.1 or WP_055737572.1 | -
3-hydroxyacyl-[acyl-carrier-protein] dehydratase (n-C4:0) | (3R)-3-Hydroxyacyl-[acyl-carrier protein] => But-2-enoyl-[acyl-carrier protein] + H2O | cytosol | 4.2.1.58 | - | -
Enoyl-[acyl-carrier-protein] reductase (NADH) (n-C4:0) | But-2-enoyl-[acyl-carrier protein] + H+ + NADH => Butyryl-ACP (n-C4:0ACP) + NAD+ | cytosol | 2.3.1.- | - | -
3-oxoacyl-[acyl-carrier-protein] synthase (n-C6:0) | Butyryl-ACP (n-C4:0ACP) + H+ + Malonyl-[acyl-carrier protein] => 3-Oxohexanoyl-[acyl-carrier protein] + Acyl carrier protein + CO2 | cytosol | 2.3.1.86 | WP_055735712.1 | -
3-oxoacyl-[acyl-carrier-protein] reductase (n-C6:0) | 3-Oxohexanoyl-[acyl-carrier protein] + H+ + NADPH <=> (R)-3-Hydroxyhexanoyl-[acyl-carrier protein] + NADP+ | cytosol | 2.3.1.86 | WP_038476964.1 or WP_038477216.1 or WP_055735120.1 or WP_055736470.1 or WP_055737572.1 | -
Acyl-[acyl-carrier-protein] synthetase (n-C14:0) | Acyl carrier protein + ATP + Tetradecanoate (n-C14:0) => AMP + Myristoyl-ACP (n-C14:0ACP) + Diphosphate | cytosol | 6.2.1.20 | - | -
Acyl-[acyl-carrier-protein] synthetase  (n-C16:0) | Acyl carrier protein + ATP + Hexadecanoate (n-C16:0) => AMP + Palmitoyl-ACP (n-C16:0ACP) + Diphosphate | cytosol | 6.2.1.20 | - | -
Acyl-[acyl-carrier-protein] synthetase  (n-C16:1) | Acyl carrier protein + ATP + Hexadecenoate (n-C16:1) => AMP + Cis-hexadec-9-enoyl-[acyl-carrier protein] (n-C16:1) + Diphosphate | cytosol | - | - | -
Acyl-[acyl-carrier-protein] synthetase  (n-C18:1) | Acyl carrier protein + ATP + Octadecenoate (n-C18:1) => AMP + Cis-octadec-11-enoyl-[acyl-carrier protein] (n-C18:1) + Diphosphate | cytosol | - | - | -
Acyl-[acyl-carrier-protein] synthetase  (n-C18:0) | Acyl carrier protein + ATP + Octadecanoate (n-C18:0) => AMP + Octadecanoyl-ACP (n-C18:0ACP) + Diphosphate | cytosol | 6.2.1.20 | - | -
Acyl-[acyl-carrier-protein] synthetase  (n-C12:0) | Acyl carrier protein + ATP + Dodecanoate (n-C12:0) => AMP + Dodecanoyl-ACP (n-C12:0ACP) + Diphosphate | cytosol | 6.2.1. | - | -
3-oxoacyl-[acyl-carrier-protein] synthase (n-C14:0) | Dodecanoyl-ACP (n-C12:0ACP) + H+ + Malonyl-[acyl-carrier protein] => 3-Oxotetradecanoyl-[acyl-carrier protein] + Acyl carrier protein + CO2 | cytosol | 2.3.1.86 | WP_055735712.1 | -
3-oxoacyl-[acyl-carrier-protein] reductase (n-C14:0) | 3-Oxotetradecanoyl-[acyl-carrier protein] + H+ + NADPH <=> (R)-3-Hydroxytetradecanoyl-[acyl-carrier protein] + NADP+ | cytosol | 2.3.1.86 | WP_038476964.1 or WP_038477216.1 or WP_055735120.1 or WP_055736470.1 or WP_055737572.1 | -
Acyl-[acyl-carrier-protein] synthetase  (n-C10:0) | Acyl carrier protein + ATP + Decanoate (n-C10:0) => AMP + Decanoyl-ACP (n-C10:0ACP) + Diphosphate | cytosol | 6.2.1.20 | - | -
3-oxoacyl-[acyl-carrier-protein] synthase (n-C12:0) | Decanoyl-ACP (n-C10:0ACP) + H+ + Malonyl-[acyl-carrier protein] => 3-Oxododecanoyl-[acyl-carrier protein] + Acyl carrier protein + CO2 | cytosol | 2.3.1.86 | WP_055735712.1 | -
3-oxoacyl-[acyl-carrier-protein] reductase (n-C12:0) | 3-Oxododecanoyl-[acyl-carrier protein] + H+ + NADPH <=> (R)-3-Hydroxydodecanoyl-[acyl-carrier protein] + NADP+ | cytosol | 2.3.1.86 | WP_038476964.1 or WP_038477216.1 or WP_055735120.1 or WP_055736470.1 or WP_055737572.1 | -
3-hydroxyacyl-[acyl-carrier-protein] dehydratase (n-C12:0) | (R)-3-Hydroxydodecanoyl-[acyl-carrier protein] => H2O + Trans-Dodec-2-enoyl-[acyl-carrier protein] | cytosol | 4.2.1.59 | - | -
Enoyl-[acyl-carrier-protein] reductase (NADH) (n-C12:0) | H+ + NADH + Trans-Dodec-2-enoyl-[acyl-carrier protein] => Dodecanoyl-ACP (n-C12:0ACP) + NAD+ | cytosol | 2.3.1.- | - | -
D-alanine-D-alanine ligase (reversible) | 2 D-Alanine + ATP <=> ADP + D-Alanyl-D-alanine + H+ + Phosphate | cytosol | 6.3.2.4 | WP_055737472.1 | -
UDP-N-acetylmuramoyl-L-alanyl-D-glutamyl-meso-2,6-diaminopimeloyl-D-alanyl-D-alanine synthetase | D-Alanyl-D-alanine + ATP + UDP-N-acetylmuramoyl-L-alanyl-D-gamma-glutamyl-meso-2,6-diaminopimelate => ADP + H+ + Phosphate + UDP-N-acetylmuramoyl-L-alanyl-D-glutamyl-meso-2,6-diaminopimeloyl-D-alanyl-D-alanine | cytosol | 6.3.2.10 | WP_055735824.1 | -
Phospho-N-acetylmuramoyl-pentapeptide-transferase (meso-2,6-diaminopimelate) | Undecaprenyl phosphate + UDP-N-acetylmuramoyl-L-alanyl-D-glutamyl-meso-2,6-diaminopimeloyl-D-alanyl-D-alanine => Undecaprenyl-diphospho-N-acetylmuramoyl-L-alanyl-D-glutamyl-meso-2,6-diaminopimeloyl-D-alanyl-D-alanine + UMP | cytosol | 2.7.8.13 | WP_038480966.1 | -
UDP-N-acetylglucosamine-N-acetylmuramyl-(pentapeptide)pyrophosphoryl-undecaprenol N-acetylglucosamine transferase | UDP-N-acetyl-D-glucosamine + Undecaprenyl-diphospho-N-acetylmuramoyl-L-alanyl-D-glutamyl-meso-2,6-diaminopimeloyl-D-alanyl-D-alanine => H+ + Undecaprenyl-diphospho-N-acetylmuramoyl-(N-acetylglucosamine)-L-ala-D-glu-meso-2,6-diaminopimeloyl-D-ala-D-ala + UDP | cytosol | 2.4.1.227 | WP_038484921.1 | -
Ethanolamine ammonia-lyase | Ethanolamine => Acetaldehyde + Ammonium | cytosol | 4.3.1.7 | - | -
Fatty-acid-CoA ligase (decanoate transport via vectoral Co-A coupling) | ATP [cytosol] + CoA [cytosol] + Decanoate (n-C10:0) [periplasm] + H+ [periplasm] => AMP [cytosol] + Decanoyl-CoA (n-C10:0CoA) [cytosol] + H+ [cytosol] + Diphosphate [cytosol] | several | - | WP_038483966.1 or WP_078440006.1 | -
Fatty-acid-CoA thioesterase (decanoate) | Decanoyl-CoA (n-C10:0CoA) + H2O => CoA + Decanoate (n-C10:0) + H+ | cytosol | 3.1.2.2 | - | -
Fatty-acid-CoA ligase (dodecanoate transport via vectoral Co-A coupling) | ATP [cytosol] + CoA [cytosol] + Dodecanoate (n-C12:0) [periplasm] + H+ [periplasm] => AMP [cytosol] + Dodecanoyl-CoA (n-C12:0CoA) [cytosol] + H+ [cytosol] + Diphosphate [cytosol] | several | - | WP_038483966.1 or WP_078440006.1 | -
Fatty-acid-CoA ligase (tetradecanoate transport via vectoral Co-A coupling) | ATP [cytosol] + CoA [cytosol] + H+ [periplasm] + Tetradecanoate (n-C14:0) [periplasm] => AMP [cytosol] + H+ [cytosol] + Diphosphate [cytosol] + Tetradecanoyl-CoA (n-C14:0CoA) [cytosol] | several | - | WP_038483966.1 or WP_078440006.1 | -
Fatty-acid-CoA thioesterase (tetradecanoate) | H2O + Tetradecanoyl-CoA (n-C14:0CoA) => CoA + H+ + Tetradecanoate (n-C14:0) | cytosol | 3.1.2.2 | - | -
Fatty-acid-CoA ligase (tetradecenoate transport via vectoral Co-A coupling) | ATP [cytosol] + CoA [cytosol] + H+ [periplasm] + Tetradecenoate (n-C14:1) [periplasm] => AMP [cytosol] + H+ [cytosol] + Diphosphate [cytosol] + Tetradecenoyl-CoA (n-C14:1CoA) [cytosol] | several | - | WP_038483966.1 or WP_078440006.1 | -
Fatty-acid-CoA thioesterase (tetradecenoate) | H2O + Tetradecenoyl-CoA (n-C14:1CoA) => CoA + H+ + Tetradecenoate (n-C14:1) | cytosol | - | - | -
Fatty-acid-CoA ligase (hexadecanoate transport via vectoral Co-A coupling) | ATP [cytosol] + CoA [cytosol] + H+ [periplasm] + Hexadecanoate (n-C16:0) [periplasm] => AMP [cytosol] + H+ [cytosol] + Palmitoyl-CoA (n-C16:0CoA) [cytosol] + Diphosphate [cytosol] | several | - | WP_038483966.1 or WP_078440006.1 | -
Fatty-acid-CoA thioesterase (hexadecanoate) | H2O + Palmitoyl-CoA (n-C16:0CoA) => CoA + H+ + Hexadecanoate (n-C16:0) | cytosol | 3.1.2.22 | - | -
Fatty-acid-CoA ligase (hexadecenoate transport via vectoral Co-A coupling) | ATP [cytosol] + CoA [cytosol] + H+ [periplasm] + Hexadecenoate (n-C16:1) [periplasm] => AMP [cytosol] + H+ [cytosol] + Hexadecenoyl-CoA (n-C16:1CoA) [cytosol] + Diphosphate [cytosol] | several | - | WP_038483966.1 or WP_078440006.1 | -
Fatty-acid-CoA thioesterase (hexadecenoate) | H2O + Hexadecenoyl-CoA (n-C16:1CoA) => CoA + H+ + Hexadecenoate (n-C16:1) | cytosol | - | - | -
Fatty-acid-CoA ligase (octadecanoate transport via vectoral Co-A coupling) | ATP [cytosol] + CoA [cytosol] + H+ [periplasm] + Octadecanoate (n-C18:0) [periplasm] => AMP [cytosol] + H+ [cytosol] + Diphosphate [cytosol] + Stearoyl-CoA (n-C18:0CoA) [cytosol] | several | - | WP_038483966.1 or WP_078440006.1 | -
Fatty-acid-CoA thioesterase (octadecanoate) | H2O + Stearoyl-CoA (n-C18:0CoA) => CoA + H+ + Octadecanoate (n-C18:0) | cytosol | 3.1.2.2 | - | -
Fatty-acid-CoA ligase (octadecenoate transport via vectoral Co-A coupling) | ATP [cytosol] + CoA [cytosol] + H+ [periplasm] + Octadecenoate (n-C18:1) [periplasm] => AMP [cytosol] + H+ [cytosol] + Octadecenoyl-CoA (n-C18:1CoA) [cytosol] + Diphosphate [cytosol] | several | - | WP_038483966.1 or WP_078440006.1 | -
Fatty-acid-CoA thioesterase (octadecenoate) | H2O + Octadecenoyl-CoA (n-C18:1CoA) => CoA + H+ + Octadecenoate (n-C18:1) | cytosol | - | - | -
Fatty-acid-CoA ligase (hexanoate transport via vectoral Co-A coupling) | ATP [cytosol] + CoA [cytosol] + H+ [periplasm] + Hexanoate (n-C6:0) [periplasm] => AMP [cytosol] + H+ [cytosol] + Hexanoyl-CoA (n-C6:0CoA) [cytosol] + Diphosphate [cytosol] | several | - | WP_038483966.1 or WP_078440006.1 | -
Fatty-acid-CoA thioesterase (hexanoate) | H2O + Hexanoyl-CoA (n-C6:0CoA) => CoA + H+ + Hexanoate (n-C6:0) | cytosol | - | - | -
Fatty-acid-CoA ligase (octanoate transport via vectoral Co-A coupling) | ATP [cytosol] + CoA [cytosol] + H+ [periplasm] + Octanoate (n-C8:0) [periplasm] => AMP [cytosol] + H+ [cytosol] + Octanoyl-CoA (n-C8:0CoA) [cytosol] + Diphosphate [cytosol] | several | - | WP_038483966.1 or WP_078440006.1 | -
Glucosamine-1-phosphate N-acetyltransferase | Acetyl-CoA + D-Glucosamine 1-phosphate => N-Acetyl-D-glucosamine 1-phosphate + CoA + H+ | cytosol | 2.3.1.157 | WP_038484897.1 | -
UDP-N-acetylglucosamine diphosphorylase | N-Acetyl-D-glucosamine 1-phosphate + H+ + UTP => Diphosphate + UDP-N-acetyl-D-glucosamine | cytosol | 2.7.7.23 | WP_038484897.1 or WP_055736755.1 | -
UDP-N-acetylglucosamine 1-carboxyvinyltransferase | Phosphoenolpyruvate + UDP-N-acetyl-D-glucosamine => Phosphate + UDP-N-acetyl-3-O-(1-carboxyvinyl)-D-glucosamine | cytosol | 2.5.1.7 | WP_038484040.1 or WP_055735444.1 | -
UDP-N-acetylenolpyruvoylglucosamine reductase | H+ + NADPH + UDP-N-acetyl-3-O-(1-carboxyvinyl)-D-glucosamine => NADP+ + UDP-N-acetylmuramate | cytosol | 1.3.1.98 | WP_055736169.1 | -
UDP-N-acetylmuramoyl-L-alanine synthetase | L-Alanine + ATP + UDP-N-acetylmuramate => ADP + H+ + Phosphate + UDP-N-acetylmuramoyl-L-alanine | cytosol | 6.3.2.8 | WP_055736206.1 | -
UDP-N-acetylmuramoyl-L-alanyl-D-glutamate synthetase | ATP + D-Glutamate + UDP-N-acetylmuramoyl-L-alanine => ADP + H+ + Phosphate + UDP-N-acetylmuramoyl-L-alanyl-D-glutamate | cytosol | 6.3.2.9 | WP_055735825.1 | -
UDP-N-acetylmuramoyl-L-alanyl-D-glutamyl-meso-2,6-diaminopimelate synthetase | Meso-2,6-Diaminoheptanedioate + ATP + UDP-N-acetylmuramoyl-L-alanyl-D-glutamate => ADP + H+ + Phosphate + UDP-N-acetylmuramoyl-L-alanyl-D-gamma-glutamyl-meso-2,6-diaminopimelate | cytosol | 6.3.2.13 | WP_038480971.1 or WP_055735530.1 or WP_055737025.1 | -
Alpha-D-glucose cytidylyltransferase | CTP + D-Glucose 1-phosphate + H+ <=> Diphosphate + CDP-glucose | cytosol | 2.7.7.33 | - | -
CDP glucose 4 6 dehydratase | CDP-glucose => H2O + CDP-4-dehydro-6-deoxy-D-glucose | cytosol | 4.2.1.45 | - | -
CDP 4 dehydro 6 deoxyglucose reductase | H+ + NADH + CDP-4-dehydro-6-deoxy-D-glucose => H2O + NAD+ + CDP-4-dehydro-3-6-dideoxy-D-glucose | cytosol | - | - | -
CDP abequose synthase | H+ + NADH + CDP-4-dehydro-3-6-dideoxy-D-glucose => NAD+ + CDP-abequose | cytosol | - | - | -
Abequosyl transferase | CDP-abequose + Undecaprenyl diphosphate galactose-rhamnose-mannose => CDP + H+ + Undecaprenyl diphosphate galactose-rhamnose-mannose-abequose | cytosol | - | - | -
O-antigen Acetyl-Transferase | Acetyl-CoA + Undecaprenyl diphosphate galactose-rhamnose-mannose-abequose => CoA + Undecaprenyl diphosphate galactose-rhamnose-mannose-abequose-acetyl | cytosol | - | - | -
Glucose-1-phosphate thymidylyltransferase | DTTP + D-Glucose 1-phosphate + H+ => DTDPglucose + Diphosphate | cytosol | 2.7.7.24 | WP_038485333.1 | -
DTDPglucose 4,6-dehydratase | DTDPglucose => DTDP-4-dehydro-6-deoxy-D-glucose + H2O | cytosol | 4.2.1.46 | WP_055735699.1 or WP_055736336.1 | -
DTDP-4-dehydrorhamnose 3,5-epimerase | DTDP-4-dehydro-6-deoxy-D-glucose => DTDP-4-dehydro-6-deoxy-L-mannose | cytosol | 5.1.3.13 | WP_055735698.1 | -
DTDP-4-dehydrorhamnose reductase | DTDP-4-dehydro-6-deoxy-L-mannose + H+ + NADPH => DTDP-L-rhamnose + NADP+ | cytosol | 1.1.1.133 | WP_055735700.1 | -
Rhamnosyl transferase | DTDP-L-rhamnose + Undecaprenyl diphosphate galactose => DTDP + H+ + Undecaprenyl diphosphate galactose-rhamnose | cytosol | - | - | -
Mannosyl transferase | GDP-D-mannose + Undecaprenyl diphosphate galactose-rhamnose => GDP + H+ + Undecaprenyl diphosphate galactose-rhamnose-mannose | cytosol | - | - | -
UTP-glucose-1-phosphate uridylyltransferase (irreversible) | D-Glucose 1-phosphate + H+ + UTP => Diphosphate + UDPglucose | cytosol | 2.7.7.9 | WP_055737206.1 | -
UDPglucose 6-dehydrogenase | H2O + 2 NAD+ + UDPglucose => 3 H+ + 2 NADH + UDP-D-glucuronate | cytosol | 1.1.1.22 | WP_055736335.1 or WP_055736735.1 | -
Glutamine-fructose-6-phosphate transaminase | D-Fructose 6-phosphate + L-Glutamine => D-Glucosamine 6-phosphate + L-Glutamate | cytosol | 2.6.1.16 | WP_055736614.1 | -
Phosphoglucosamine mutase | D-Glucosamine 1-phosphate <=> D-Glucosamine 6-phosphate | cytosol | 5.4.2.10 | WP_055736613.1 | -
Glutamate racemase | D-Glutamate <=> L-Glutamate | cytosol | 5.1.1.3 | WP_038481722.1 | -
Mannose-1-phosphate guanylyltransferase (GDP) | GDP + H+ + D-Mannose 1-phosphate => GDP-D-mannose + Phosphate | cytosol | 2.7.7.22 | - | -
Murein D,D-carboxypeptidase (murein5p3p) (periplasm) | H2O + Two linked disacharide pentapeptide and tripeptide murein units (uncrosslinked, middle of chain) => D-Alanine + Two linked disacharide tetrapeptide and tripeptide murein units (uncrosslinked, middle of chain) | extracellular space | 3.4.16.4 | WP_055735945.1 | -
Myo-inositol 1-phosphatase | H2O + 1D-myo-Inositol 1-phosphate => Myo-Inositol + Phosphate | cytosol | 3.1.3.25 | WP_055735806.1 or WP_055737449.1 | -
Murein polymerizing transglycosylase | 2 Undecaprenyl-diphospho-N-acetylmuramoyl-(N-acetylglucosamine)-L-ala-D-glu-meso-2,6-diaminopimeloyl-D-ala-D-ala => 2 H+ + Two linked disacharide pentapeptide murein units (uncrosslinked, middle of chain) + 2 Undecaprenyl diphosphate | extracellular space | - | WP_055737679.1 | -
Murein crosslinking transpeptidase 1A:(A2pm->D-ala) (periplasm) | Two linked disacharide pentapeptide murein units (uncrosslinked, middle of chain) => D-Alanine + Two disacharide linked murein units, pentapeptide crosslinked tetrapeptide (A2pm->D-ala) (middle of chain) | extracellular space | - | WP_055737679.1 | -
Murein D,D-carboxypeptidase (murein5px4p) (periplasm) | H2O + Two disacharide linked murein units, pentapeptide crosslinked tetrapeptide (A2pm->D-ala) (middle of chain) => D-Alanine + Two disacharide linked murein units, tetrapeptide corsslinked tetrapeptide (A2pm->D-ala) (middle of chain) | extracellular space | 3.4.16.4 | WP_055735945.1 | -
Murein crosslinking transpeptidase 1B:(A2pm->A2pm) (periplasm) | Two linked disacharide pentapeptide murein units (uncrosslinked, middle of chain) => D-Alanyl-D-alanine + Two disacharide linked murein units, pentapeptide corsslinked tripeptide (A2pm->A2pm) (middle of chain) | extracellular space | - | WP_055737679.1 | -
Murein D,D-carboxypeptidase (murein5p5p) (periplasm) | H2O + Two linked disacharide pentapeptide murein units (uncrosslinked, middle of chain) => D-Alanine + Two linked disacharide pentapeptide and tetrapeptide murein units (uncrosslinked, middle of chain) | extracellular space | 3.4.16.4 | WP_055735945.1 | -
Murein D,D-carboxypeptidase (murein5p4p) (periplasm) | H2O + Two linked disacharide pentapeptide and tetrapeptide murein units (uncrosslinked, middle of chain) => D-Alanine + Two linked disacharide tetrapeptide murein units (uncrosslinked, middle of chain) | extracellular space | 3.4.16.4 | WP_055735945.1 | -
Murein polymerizing transglycosylase 2 (three linked units) | Two linked disacharide pentapeptide murein units (uncrosslinked, middle of chain) + Undecaprenyl-diphospho-N-acetylmuramoyl-(N-acetylglucosamine)-L-ala-D-glu-meso-2,6-diaminopimeloyl-D-ala-D-ala => H+ + Three linked disacharide pentapeptide murein units (uncrosslinked, middle of chain) + Undecaprenyl diphosphate | extracellular space | - | WP_055737679.1 | -
Murein crosslinking transpeptidase 1A:(A2pm->D-ala) (periplasm) | Three linked disacharide pentapeptide murein units (uncrosslinked, middle of chain) => 2 D-Alanine + Three disacharide linked murein units (pentapeptide crosslinked tetrapeptide (A2pm->D-ala) tetrapeptide corsslinked tetrapeptide (A2pm->D-ala)) (middle of chain) | extracellular space | - | WP_055737679.1 | -
Murein D,D-carboxypeptidase (murein5px4px4p) (periplasm) | H2O + Three disacharide linked murein units (pentapeptide crosslinked tetrapeptide (A2pm->D-ala) tetrapeptide corsslinked tetrapeptide (A2pm->D-ala)) (middle of chain) => D-Alanine + Three disacharide linked murein units (tetrapeptide crosslinked tetrapeptide (A2pm->D-ala) & tetrapeptide corsslinked tetrapeptide (A2pm->D-ala)) (middle of chain) | extracellular space | 3.4.16.4 | WP_055735945.1 | -
Undecaprenyl-diphosphatase (periplasm) | H2O + Undecaprenyl diphosphate => H+ + Phosphate + Undecaprenyl phosphate | extracellular space | - | WP_038479175.1 | -
Undecaprenyl phosphate transport (external to cytoplasm) | Undecaprenyl phosphate [extracellular space] => Undecaprenyl phosphate [cytosol] | several | - | - | -
Undecaprenol-phosphate galactosephosphotransferase | 2 H+ + Undecaprenyl phosphate + UDPgalactose => UMP + Undecaprenyl diphosphate galactose | cytosol | - | - | -
Undecaprenyl-diphosphatase | H2O + Undecaprenyl diphosphate => H+ + Phosphate + Undecaprenyl phosphate | cytosol | - | WP_038479175.1 or WP_055735386.1 | -